Phosphatidylethanolamine biosynthesis in Sesamum indicum

Class: Phospholipid metabolism. Proteins placed by automatic annotation (unreviewed entries).

Sub-pathway: phosphatidylethanolamine from CDP-diacylglycerol
Step 1 of 2: CDP-diacylglycerol--serine O-phosphatidyltransferase (EC 2.7.8.8). Genes: LOC105160377 (A0A6I9T218), LOC105156339 (A0A8M8UME2)
  a CDP-1,2-diacyl-sn-glycerol + L-serine = a 1,2-diacyl-sn-glycero-3-phospho-L-serine + CMP + H(+) [RHEA:16913]
Step 2 of 2: phosphatidylserine decarboxylase (EC 4.1.1.65). Genes: LOC105164376 (A0A6I9TCG1), LOC105169187 (A0A6I9TSL8)
  a 1,2-diacyl-sn-glycero-3-phospho-L-serine + H(+) = a 1,2-diacyl-sn-glycero-3-phosphoethanolamine + CO2 [RHEA:20828]

Sub-pathway: phosphatidylethanolamine from ethanolamine
Step 2 of 3: ethanolamine-phosphate cytidylyltransferase (EC 2.7.7.14). Genes: LOC105173864 (A0A6I9U4P9), LOC105173868 (A0A6I9U4Q2), LOC105180010 (A0A6I9USH0)
  phosphoethanolamine + CTP + H(+) = CDP-ethanolamine + diphosphate [RHEA:24592]
